Organism: Trochodendron aralioides
Source: MapMan bin assignment (PLAZA 5.0)

Genes assigned to this bin (3):
- TAR374G0838
- TAR622G0288
- TAR629G0684

MapMan bin: Protein homeostasis > ubiquitin-proteasome system > ubiquitin-fold protein conjugation > Cullin-based ubiquitylation complexes > CUL3-BTB E3 ubiquitin ligase complexes > scaffold component CUL3
Identifier: 19.2.2.8.2.1
Parent bin: Protein homeostasis > ubiquitin-proteasome system > ubiquitin-fold protein conjugation > Cullin-based ubiquitylation complexes > CUL3-BTB E3 ubiquitin ligase complexes
